Organism: Leptospira weilii serovar Ranarum str. ICFT. Proteins placed by automatic annotation (unreviewed entries).

Sub-pathway: pyridoxine 5'-phosphate from D-erythrose 4-phosphate
Step 3 of 5: phosphoserine transaminase (EC 2.6.1.52). Genes: serC (LEP1GSC060_3209, N1WM16)
  4-(phosphooxy)-L-threonine + 2-oxoglutarate = (R)-3-hydroxy-2-oxo-4-phosphooxybutanoate + L-glutamate [RHEA:16573]
  O-phospho-L-serine + 2-oxoglutarate = 3-phosphooxypyruvate + L-glutamate [RHEA:14329]
Step 5 of 5: pyridoxine 5'-phosphate synthase (EC 2.6.99.2). Genes: pdxJ (LEP1GSC060_1628, N1WBB8)
  3-amino-2-oxopropyl phosphate + 1-deoxy-D-xylulose 5-phosphate = pyridoxine 5'-phosphate + phosphate + 2 H2O + H(+) [RHEA:15265]

Pathway: pyridoxine 5'-phosphate biosynthesis (cofactor biosynthesis) in Leptospira weilii serovar Ranarum str. ICFT.
